Taurine and hypotaurine metabolism - Pseudovibrio sp. FO-BEG1
KEGG pathway psf00430
Organism: Pseudovibrio sp. FO-BEG1 (Prokaryotes > Bacteria > Alphaproteobacteria > Pseudovibrio)
Projected from a reference pathway through KEGG orthologs, so not all of it need apply to this organism.
Class: Metabolism > Metabolism of other amino acids

## Reactions
Acetyl phosphate <=> Acetate. ATP + Acetate <=> ADP + Acetyl phosphate (R00315, EC 2.7.2.1). Catalysed by acetate kinase: ackA (PSE_1087), ackA (PSE_p0037).
L-Cysteate => Taurine. L-Cysteate <=> Taurine + CO2 (R01682, EC 4.1.1.15). Catalysed by glutamate decarboxylase: gadA (PSE_5033).
Sulfoacetaldehyde => Acetyl phosphate + Sulfite. Sulfoacetaldehyde + Orthophosphate <=> Acetyl phosphate + Sulfite (R05651, EC 2.3.3.15). Catalysed by sulfoacetaldehyde acetyltransferase: thiL (PSE_0939).
L-Glutamate => 2-Oxoglutarate. L-Glutamate + NAD+ + H2O <=> 2-Oxoglutarate + Ammonia + NADH + H+ (R00243, EC 1.4.1.2). Catalysed by glutamate dehydrogenase: PSE_0548.
Taurine => 5-L-Glutamyl-taurine. (5-L-Glutamyl)-peptide + Taurine <=> Peptide + 5-L-Glutamyl-taurine (R01687, EC 2.3.2.2). Catalysed by gamma-glutamyltranspeptidase / glutathione hydrolase: PSE_0169, PSE_0818.
L-Alanine <=> Pyruvate. L-Alanine + NAD+ + H2O <=> Pyruvate + Ammonia + NADH + H+ (R00396, EC 1.4.1.1). Catalysed by alanine dehydrogenase: PSE_4152.
3-Sulfino-L-alanine => Hypotaurine. 3-Sulfino-L-alanine <=> Hypotaurine + CO2 (R02466, EC 4.1.1.15). Catalysed by glutamate decarboxylase: gadA.
